Pathway: Non-homologous end-joining - Mucilaginibacter ginkgonis
KEGG pathway mgik03450
Organism: Mucilaginibacter ginkgonis (Prokaryotes > Bacteria > Bacteroidota > Mucilaginibacter)
The steps and any description are KEGG's general ones. This genome's genes are matched to them by orthology.
Class: Genetic Information Processing > Replication and repair

Nonhomologous end joining (NHEJ) eliminates DNA double-strand breaks (DSBs) by direct ligation. NHEJ involves binding of the KU heterodimer to double-stranded DNA ends, recruitment of DNA-PKcs (MRX complex in yeast), processing of ends, and recruitment of the DNA ligase IV (LIG4)-XRCC4 complex, which brings about ligation. A recent study shows that bacteria accomplish NHEJ using just two proteins (Ku and DNA ligase), whereas eukaryotes require many factors. NHEJ repairs DSBs at all stages of the cell cycle, bringing about the ligation of two DNA DSBs without the need for sequence homology, and so is error-prone.

## Genes
GO620_013580: Ku protein [K10979]
ligD (GO620_002175): DNA ligase D [K01971; EC 6.5.1.1]
ligD (GO620_003455): DNA ligase D [K01971; EC 6.5.1.1]
